# RNA polymerase - Azospirillum argentinense
KEGG pathway aare03020
Organism: Azospirillum argentinense (Prokaryotes > Bacteria > Alphaproteobacteria > Azospirillum)
The steps and any description are KEGG's general ones. This genome's genes are matched to them by orthology.
Class: Genetic Information Processing > Transcription

Genes:
  rpoB (D3093_05630): DNA-directed RNA polymerase subunit beta [K03043; EC 2.7.7.6]
  rpoC (D3093_05625): DNA-directed RNA polymerase subunit beta' [K03046; EC 2.7.7.6]
  D3093_00780: DNA-directed RNA polymerase subunit alpha [K03040; EC 2.7.7.6]
  D3093_16130: DNA-directed RNA polymerase subunit omega [K03060; EC 2.7.7.6]
